Ascorbate and aldarate metabolism - Companilactobacillus alimentarius
KEGG pathway lali00053
Organism: Companilactobacillus alimentarius (Prokaryotes > Bacteria > Bacilli > Companilactobacillus)
The steps and any description are KEGG's general ones. This genome's genes are matched to them by orthology.
Class: Metabolism > Carbohydrate metabolism

## Reactions
  Ascorbate => L-Ascorbate 6-phosphate. Protein N(pi)-phospho-L-histidine + Ascorbate <=> Protein histidine + L-Ascorbate 6-phosphate (R07671, EC 2.7.1.194). Catalysed by ascorbate PTS system EIIB component: LA20249_07825; ascorbate PTS system EIIC component: LA20249_07820.
  L-Ribulose 5-phosphate <=> D-Xylulose 5-phosphate (R05850, EC 5.1.3.4). Catalysed by L-ribulose-5-phosphate 4-epimerase: araD (LA20249_08820).
  D-Glucarate <=> 5-Dehydro-4-deoxy-D-glucarate. D-Glucarate <=> 5-Dehydro-4-deoxy-D-glucarate + H2O (R02752, EC 4.2.1.40). Catalysed by glucarate dehydratase: gudD (LA20249_09325).
  D-Glucarate <=> 2-Dehydro-3-deoxy-D-glucarate. D-Glucarate <=> 2-Dehydro-3-deoxy-D-glucarate + H2O (R08056, EC 4.2.1.40). Catalysed by glucarate dehydratase: gudD.
